Urea degradation in Phoenix dactylifera

Class: Nitrogen metabolism. Proteins placed by automatic annotation (unreviewed entries).

Sub-pathway: CO(2) and NH(3) from urea (urease route)
Step 1 of 1: urease (EC 3.5.1.5). Genes: LOC103719873 (A0A8B7CWD2)
  urea + 2 H2O + H(+) = hydrogencarbonate + 2 NH4(+) [RHEA:20557]
